Organism: Paraglaciecola psychrophila 170, genome GCF_000347635.1 (Gammaproteobacteria); 6 of 6 orthologous groups of one pathway present.

- RnfA, Na+-translocating ferredoxin:NAD+ oxidoreductase RNF, RnfA subunit (COG4657; EC 7.2.1.2): C427_RS06975 (WP_034900377.1, 193 aa)
  2 reduced [2Fe-2S]-[ferredoxin] + Na(+)(in) + NAD(+) + H(+) = 2 oxidized [2Fe-2S]-[ferredoxin] + Na(+)(out) + NADH
- RnfB, Na+-translocating ferredoxin:NAD+ oxidoreductase RNF, RnfB subunit (COG2878; EC 7.2.1.2): C427_RS06970 (WP_007643820.1, 188 aa)
  2 reduced [2Fe-2S]-[ferredoxin] + Na(+)(in) + NAD(+) + H(+) = 2 oxidized [2Fe-2S]-[ferredoxin] + Na(+)(out) + NADH
- RnfC, Na+-translocating ferredoxin:NAD+ oxidoreductase  RNF, RnfC subunit (COG4656; EC 7.2.1.2): C427_RS06965 (WP_007643821.1, 732 aa)
  2 reduced [2Fe-2S]-[ferredoxin] + Na(+)(in) + NAD(+) + H(+) = 2 oxidized [2Fe-2S]-[ferredoxin] + Na(+)(out) + NADH
- RnfD, Na+-translocating ferredoxin:NAD+ oxidoreductase  RNF, RnfD subunit (COG4658; EC 7.2.1.2): C427_RS06960 (WP_007643822.1, 364 aa)
  2 reduced [2Fe-2S]-[ferredoxin] + Na(+)(in) + NAD(+) + H(+) = 2 oxidized [2Fe-2S]-[ferredoxin] + Na(+)(out) + NADH
- RnfE, Na+-translocating ferredoxin:NAD+ oxidoreductase  RNF, RnfE subunit (COG4660; EC 7.2.1.2): C427_RS06950 (WP_007643824.1, 232 aa)
  2 reduced [2Fe-2S]-[ferredoxin] + Na(+)(in) + NAD(+) + H(+) = 2 oxidized [2Fe-2S]-[ferredoxin] + Na(+)(out) + NADH
- RnfG, Na+-translocating ferredoxin:NAD+ oxidoreductase RNF, RnfG subunit (COG4659; EC 7.2.1.2): C427_RS06955 (WP_007643823.1, 229 aa)
  2 reduced [2Fe-2S]-[ferredoxin] + Na(+)(in) + NAD(+) + H(+) = 2 oxidized [2Fe-2S]-[ferredoxin] + Na(+)(out) + NADH

Pathway or system: Na+-translocating Fd:NADH oxidoreductase.
